EMBL GEMs Neoasaia chiangmaiensis NBRC 101099: Pyrimidine metabolism
Organism: Neoasaia chiangmaiensis NBRC 101099
4 reactions and 3 genes.
The model file names no subsystems; reactions are grouped by the subsystem or pathway that their identifiers have in BiGG, VMH, KEGG or MetaCyc, so a group may be only a fragment of its pathway.

1. DCTP deaminase (DCTPD2), EC 3.5.4.13
   CTP + H+ + H2O -> Ammonium + UTP  (cytosol)
   Genes: WP_077808586.1

2. ITP:cytidine 5'-phosphotransferase (ITCY), EC 2.7.1.48
   Cytidine + ITP -> CMP + H+ + IDP  (cytosol)
   Genes: WP_077806219.1

3. Thymidylate synthase (FAD dependent) (TMDS3), EC 2.1.1.148
   DUMP + H+ + 5,10-Methylenetetrahydrofolate + NADPH -> DTMP + NADP+ + 5,6,7,8-Tetrahydrofolate  (cytosol)
   Genes: WP_077807818.1

4. Uridine kinase (ITP:Uridine) (URIK3), EC 2.7.1.48
   ITP + Uridine -> H+ + IDP + UMP  (cytosol)
   Genes: WP_077806219.1

Genes: WP_077808586.1, WP_077806219.1, WP_077807818.1